Pathway: Pinene, camphor and geraniol degradation - Echinicola strongylocentroti
KEGG pathway est00907
Organism: Echinicola strongylocentroti (Prokaryotes > Bacteria > Bacteroidota > Echinicola)
Projected from a reference pathway through KEGG orthologs, so not all of it need apply to this organism.
Class: Metabolism > Metabolism of terpenoids and polyketides

Reactions:
  3-Hydroxy-3-(4-methylpent-3-en-1-yl)glutaryl-CoA => 7-Methyl-3-oxo-6-octenoyl-CoA. 3-Hydroxy-3-(4-methylpent-3-en-1-yl)glutaryl-CoA <=> 7-Methyl-3-oxo-6-octenoyl-CoA + Acetate (R08090, EC 4.1.3.4). Catalysed by hydroxymethylglutaryl-CoA lyase: DN752_02630.
  7-Methyl-3-oxo-6-octenoyl-CoA => 5-Methylhex-4-enoyl-CoA. 7-Methyl-3-oxo-6-octenoyl-CoA + CoA <=> 5-Methylhex-4-enoyl-CoA + Acetyl-CoA (R08091, EC 2.3.1.16). Catalysed by acetyl-CoA acyltransferase: DN752_11835.
  3-Hydroxy-5-methylhex-4-enoyl-CoA => 5-Methyl-3-oxo-4-hexenoyl-CoA. 3-Hydroxy-5-methylhex-4-enoyl-CoA + NAD+ <=> 5-Methyl-3-oxo-4-hexenoyl-CoA + NADH + H+ (R08094, EC 1.1.1.35). Catalysed by 3-hydroxyacyl-CoA dehydrogenase: DN752_09105.
  5-Methyl-3-oxo-4-hexenoyl-CoA => 3-Methylcrotonyl-CoA. 5-Methyl-3-oxo-4-hexenoyl-CoA + CoA <=> 3-Methylcrotonyl-CoA + Acetyl-CoA (R08095, EC 2.3.1.16). Catalysed by acetyl-CoA acyltransferase: DN752_11835.
